Arginine biosynthesis in Methyloversatilis RAC08

Genome GCF_001713355.1 (Betaproteobacteria); 11 of 12 orthologous groups present.

- ArgA, N-acetylglutamate synthase (COG1246; EC 2.3.1.1): BSY238_RS01135 (WP_069037530.1, 149 aa), BSY238_RS06180 (WP_069038366.1, 440 aa), BSY238_RS18145 (WP_190295013.1, 218 aa)
  L-glutamate + acetyl-CoA = N-acetyl-L-glutamate + CoA + H(+)
- ArgJ, Glutamate N-acetyltransferase (ornithine transacetylase) (COG1364; EC 2.3.1.1;EC 2.3.1.35): BSY238_RS13125 (WP_069039539.1, 413 aa)
  L-glutamate + acetyl-CoA = N-acetyl-L-glutamate + CoA + H(+); N(2)-acetyl-L-ornithine + L-glutamate = N-acetyl-L-glutamate + L-ornithine
- ArgB, N-acetylglutamate kinase (COG0548; EC 2.7.2.8): BSY238_RS06180 (WP_069038366.1, 440 aa), BSY238_RS07175 (WP_069038525.1, 300 aa)
  N-acetyl-L-glutamate + ATP = N-acetyl-L-glutamyl 5-phosphate + ADP
- ArgC, N-acetyl-gamma-glutamylphosphate reductase (COG0002; EC 1.2.1.38): BSY238_RS07060 (WP_083223954.1, 343 aa)
  N-acetyl-L-glutamate 5-semialdehyde + phosphate + NADP(+) = N-acetyl-L-glutamyl 5-phosphate + NADPH + H(+)
- ArgD, Acetylornithine aminotransferase (COG4992; EC 2.6.1.11;EC 2.6.1.17): BSY238_RS14655 (WP_069039792.1, 395 aa)
  N(2)-acetyl-L-ornithine + 2-oxoglutarate = N-acetyl-L-glutamate 5-semialdehyde + L-glutamate; N-succinyl-(2S,6S)-2,6-diaminopimelate + 2-oxoglutarate = (S)-2-succinylamino-6-oxoheptanedioate + L-glutamate
- ArgE, Acetylornithine deacetylase (COG0624; EC 3.5.1.16): BSY238_RS00995 (WP_069037505.1, 388 aa)
  N(2)-acetyl-L-ornithine + H2O = L-ornithine + acetate
- CarA, Carbamoylphosphate synthase small subunit (COG0505; EC 6.3.5.5): BSY238_RS15730 (WP_069039977.1, 380 aa)
  hydrogencarbonate + L-glutamine + 2 ATP + H2O = carbamoyl phosphate + L-glutamate + 2 ADP + phosphate + 2 H(+)
- CarB, Carbamoylphosphate synthase large subunit (COG0458; EC 6.3.5.5): BSY238_RS15735 (WP_069039978.1, 1071 aa)
  hydrogencarbonate + L-glutamine + 2 ATP + H2O = carbamoyl phosphate + L-glutamate + 2 ADP + phosphate + 2 H(+)
- ArgF, Ornithine carbamoyltransferase (COG0078; EC 2.1.3.3): BSY238_RS14660 (WP_069039793.1, 307 aa)
  carbamoyl phosphate + L-ornithine = L-citrulline + phosphate + H(+)
- ArgG, Argininosuccinate synthase (COG0137; EC 6.3.4.5): BSY238_RS14665 (WP_069039794.1, 412 aa)
  L-citrulline + L-aspartate + ATP = 2-(N(omega)-L-arginino)succinate + AMP + diphosphate + H(+)
- ArgH, Argininosuccinate lyase (COG0165; EC 4.3.2.1): BSY238_RS13650 (WP_069039622.1, 467 aa)
  2-(N(omega)-L-arginino)succinate = fumarate + L-arginine
Not found in this genome: ArgD (COG0160)
